# Protein homeostasis > protein quality control > Hsp60 chaperone system

Organism: Spirodela polyrhiza
Source: MapMan bin assignment (PLAZA 5.0)

Protein homeostasis > protein quality control > Hsp60 chaperone system > chaperone (Hsp60) (9):
Spipo17G0043100, Spipo1G0025400, Spipo13G0017200, Spipo11G0060100, Spipo12G0014200, Spipo5G0043900, Spipo16G0039200, Spipo14G0011400, Spipo5G0039700

Protein homeostasis > protein quality control > Hsp60 chaperone system > Hsp60-co-chaperone (Hsp20) (2):
Spipo0G0032100, Spipo2G0030700

Protein homeostasis > protein quality control > Hsp60 chaperone system > Hsp60-co-chaperone (Hsp10) (4):
Spipo11G0016200, Spipo22G0018900, Spipo29G0005300, Spipo3G0023300

Identifier: 19.1.7
Parent bin: Protein homeostasis > protein quality control
Child terms with annotated genes: Protein homeostasis > protein quality control > Hsp60 chaperone system > chaperone (Hsp60) (9); Protein homeostasis > protein quality control > Hsp60 chaperone system > Hsp60-co-chaperone (Hsp20) (2); Protein homeostasis > protein quality control > Hsp60 chaperone system > Hsp60-co-chaperone (Hsp10) (4)
